Organism: Loxia curvirostra. Proteins placed by automatic annotation (unreviewed entries).

Sub-pathway: S-adenosylmethioninamine from S-adenosyl-L-methionine
Step 1 of 1: adenosylmethionine decarboxylase (EC 4.1.1.50). Genes: Amd1 (LOXCUR_R03768, A0A7K7IVA3)
  S-adenosyl-L-methionine + H(+) = S-adenosyl 3-(methylsulfanyl)propylamine + CO2 [RHEA:15981]

Pathway: S-adenosylmethioninamine biosynthesis (amine and polyamine biosynthesis) in Loxia curvirostra.
